A KEGG organism pathway
Organism: Loktanella salsilacus (Prokaryotes > Bacteria > Alphaproteobacteria > Loktanella)
The steps and any description are KEGG's general ones. This genome's genes are matched to them by orthology.

Reaction sequence 1
1. Uracil <=> 5,6-Dihydrouracil. 5,6-Dihydrouracil + NAD+ <=> Uracil + NADH + H+ (R00977, EC 1.3.1.1). Catalysed by dihydropyrimidine dehydrogenase (NAD+) subunit PreT: KBK07_15765; dihydropyrimidine dehydrogenase (NAD+) subunit PreA: preA (KBK07_15770).
2. 5,6-Dihydrouracil <=> 3-Ureidopropionate. 5,6-Dihydrouracil + H2O <=> 3-Ureidopropionate (R02269, EC 3.5.2.2). Catalysed by dihydropyrimidinase: hydA (KBK07_12705), hydA (KBK07_15800).
3. 3-Ureidopropionate => beta-Alanine. 3-Ureidopropionate + H2O <=> beta-Alanine + CO2 + Ammonia (R00905, EC 3.5.1.6). Catalysed by beta-ureidopropionase / N-carbamoyl-L-amino-acid hydrolase: KBK07_15790.
4. New starting compound: Thymine <=> (R)-5,6-Dihydrothymine. (R)-5,6-Dihydrothymine + NAD+ <=> Thymine + NADH + H+ (R11026, EC 1.3.1.1). Catalysed by dihydropyrimidine dehydrogenase (NAD+) subunit PreT: KBK07_15765; dihydropyrimidine dehydrogenase (NAD+) subunit PreA: preA.
5. (R)-5,6-Dihydrothymine <=> (R)-3-Ureidoisobutyrate. (R)-5,6-Dihydrothymine + H2O <=> (R)-3-Ureidoisobutyrate (R03055, EC 3.5.2.2). Catalysed by dihydropyrimidinase: hydA.
6. (R)-3-Ureidoisobutyrate => (R)-3-Amino-2-methylpropanoate. (R)-3-Ureidoisobutyrate + H2O <=> (R)-3-Amino-2-methylpropanoate + CO2 + Ammonia (R04666, EC 3.5.1.6). Catalysed by beta-ureidopropionase / N-carbamoyl-L-amino-acid hydrolase: KBK07_15790.

Reaction sequence 2
1. UMP <=> UDP. ATP + UMP <=> ADP + UDP (R00158, EC 2.7.4.22). Catalysed by uridylate kinase: KBK07_06710.
2. UDP <=> UTP. ATP + UDP <=> ADP + UTP (R00156, EC 2.7.4.6). Catalysed by nucleoside-diphosphate kinase: ndk (KBK07_07370).
3. UTP => CTP. ATP + UTP + Ammonia <=> ADP + Orthophosphate + CTP (R00571, EC 6.3.4.2). Catalysed by CTP synthase: KBK07_03890. Alternatively: ATP + UTP + L-Glutamine + H2O <=> ADP + Orthophosphate + CTP + L-Glutamate (R00573, EC 6.3.4.2). Catalysed by CTP synthase: KBK07_03890.
4. CTP <=> CDP. ATP + CDP <=> ADP + CTP (R00570, EC 2.7.4.6). Catalysed by nucleoside-diphosphate kinase: ndk.

Reaction sequence 3
1. L-Glutamine => Carbamoyl phosphate. 2 ATP + L-Glutamine + HCO3- + H2O <=> 2 ADP + Orthophosphate + L-Glutamate + Carbamoyl phosphate (R00575, EC 6.3.5.5). Catalysed by carbamoyl-phosphate synthase large subunit: carB (KBK07_11085); carbamoyl-phosphate synthase small subunit: carA (KBK07_10145).
2. Carbamoyl phosphate => N-Carbamoyl-L-aspartate. Carbamoyl phosphate + L-Aspartate <=> Orthophosphate + N-Carbamoyl-L-aspartate (R01397, EC 2.1.3.2). Catalysed by aspartate carbamoyltransferase catalytic subunit: KBK07_11615.
3. N-Carbamoyl-L-aspartate <=> (S)-Dihydroorotate. (S)-Dihydroorotate + H2O <=> N-Carbamoyl-L-aspartate (R01993, EC 3.5.2.3). Catalysed by dihydroorotase: pyrC (KBK07_05385), pyrC (KBK07_11625).
4. (S)-Dihydroorotate <=> Orotate. (S)-Dihydroorotate + Quinone <=> Orotate + Hydroquinone (R01868, EC 1.3.5.2). Catalysed by dihydroorotate dehydrogenase: KBK07_04550.
5. Orotate + 5-Phospho-alpha-D-ribose 1-diphosphate <=> Orotidine 5'-phosphate. Orotidine 5'-phosphate + Diphosphate <=> Orotate + 5-Phospho-alpha-D-ribose 1-diphosphate (R01870, EC 2.4.2.10). Catalysed by orotate phosphoribosyltransferase: KBK07_05380.
6. Orotidine 5'-phosphate => UMP. Orotidine 5'-phosphate <=> UMP + CO2 (R00965, EC 4.1.1.23). Catalysed by orotidine-5'-phosphate decarboxylase: pyrF (KBK07_00350).

Reaction sequence 4
1. UDP => dUDP. dUDP + Thioredoxin disulfide + H2O <=> Thioredoxin + UDP (R02018, EC 1.17.4.1). Catalysed by ribonucleoside-diphosphate reductase alpha chain: KBK07_02075, KBK07_05995.
2. dUDP <=> dUTP. ATP + dUDP <=> ADP + dUTP (R02331, EC 2.7.4.6). Catalysed by nucleoside-diphosphate kinase: ndk.
3. dUTP => dUMP. dUTP + H2O <=> dUMP + Diphosphate (R02100, EC 3.6.1.23). Catalysed by dUTP diphosphatase: dut (KBK07_01885).
4. dUMP => dTMP. 5,10-Methylenetetrahydrofolate + dUMP + NADPH + H+ <=> Tetrahydrofolate + dTMP + NADP+ (R06613, EC 2.1.1.148). Catalysed by thymidylate synthase (FAD): KBK07_03780.
5. dTMP => dTDP. ATP + dTMP <=> ADP + dTDP (R02094, EC 2.7.4.9). Catalysed by dTMP kinase: tmk (KBK07_10055).
6. dTDP <=> dTTP. ATP + dTDP <=> ADP + dTTP (R02093, EC 2.7.4.6). Catalysed by nucleoside-diphosphate kinase: ndk.

Reaction sequence 5
1. ADP => dADP. dADP + Thioredoxin disulfide + H2O <=> Thioredoxin + ADP (R02017, EC 1.17.4.1). Catalysed by ribonucleoside-diphosphate reductase alpha chain: KBK07_02075, KBK07_05995.
2. dADP => dATP. ATP + dADP <=> ADP + dATP (R01137, EC 2.7.4.6). Catalysed by nucleoside-diphosphate kinase: ndk.
3. New starting compound: GDP => dGDP. dGDP + Thioredoxin disulfide + H2O <=> GDP + Thioredoxin (R02019, EC 1.17.4.1). Catalysed by ribonucleoside-diphosphate reductase alpha chain: KBK07_02075, KBK07_05995.
4. dGDP => dGTP. ATP + dGDP <=> ADP + dGTP (R01857, EC 2.7.4.6). Catalysed by nucleoside-diphosphate kinase: ndk.
5. New starting compound: CDP => dCDP. dCDP + Thioredoxin disulfide + H2O <=> Thioredoxin + CDP (R02024, EC 1.17.4.1). Catalysed by ribonucleoside-diphosphate reductase alpha chain: KBK07_02075, KBK07_05995.
6. dCDP <=> dCTP. ATP + dCDP <=> ADP + dCTP (R02326, EC 2.7.4.6). Catalysed by nucleoside-diphosphate kinase: ndk.
7. New starting compound: UDP => dUDP. Reaction R02018 (KBK07_02075, KBK07_05995), as in step 1 of reaction sequence 4.
8. dUDP <=> dUTP. Reaction R02331 (ndk), as in step 2 of reaction sequence 4.

Further reactions
- Uracil => (Z)-3-Ureidoacrylate peracid. Uracil + Reduced FMN + Oxygen <=> (Z)-3-Ureidoacrylate peracid + FMN (R09936, EC 1.14.99.46). Catalysed by pyrimidine oxygenase: rutA (KBK07_09960).
- 3-Oxopropanoate => 3-Hydroxypropanoate. 3-Hydroxypropanoate + NADP+ <=> 3-Oxopropanoate + NADPH + H+ (R09289, EC 1.1.1.-). Catalysed by 3-hydroxypropanoate dehydrogenase: KBK07_09920.
- Uracil => UMP. UMP + Diphosphate <=> Uracil + 5-Phospho-alpha-D-ribose 1-diphosphate (R00966, EC 2.4.2.9). Catalysed by uracil phosphoribosyltransferase: upp (KBK07_10690).
- UMP => Uridine. UMP + H2O <=> Uridine + Orthophosphate (R00963, EC 3.1.3.5). Catalysed by 5'/3'-nucleotidase: surE (KBK07_05310); 5'-nucleotidase / UDP-sugar diphosphatase: KBK07_04560.
- Uracil <=> Pseudouridine 5'-phosphate. Uracil + D-Ribose 5-phosphate <=> Pseudouridine 5'-phosphate + H2O (R01055, EC 4.2.1.70). Catalysed by pseudouridylate synthase: KBK07_07870.
- dUMP => dUDP. ATP + dUMP <=> ADP + dUDP (R02098, EC 2.7.4.9). Catalysed by dTMP kinase: tmk.
- dUMP => Deoxyuridine. dUMP + H2O <=> Deoxyuridine + Orthophosphate (R02102, EC 3.1.3.5, 3.1.3.89). Catalysed by 5'/3'-nucleotidase: surE; 5'-nucleotidase: KBK07_15345; 5'-nucleotidase / UDP-sugar diphosphatase: KBK07_04560.
- Deoxyuridine => dUMP. ATP + Deoxyuridine <=> ADP + dUMP (R02099, EC 2.7.1.21). Catalysed by thymidine kinase: KBK07_11105.
- Deoxyuridine <=> Uracil. Deoxyuridine + Orthophosphate <=> Uracil + 2-Deoxy-D-ribose 1-phosphate (R02484, EC 2.4.2.4). Catalysed by thymidine phosphorylase: KBK07_10705.
- dTMP => Thymidine. dTMP + H2O <=> Thymidine + Orthophosphate (R01569, EC 3.1.3.5, 3.1.3.89). Catalysed by 5'/3'-nucleotidase: surE; 5'-nucleotidase: KBK07_15345; 5'-nucleotidase / UDP-sugar diphosphatase: KBK07_04560.
- Thymidine => dTMP. ATP + Thymidine <=> ADP + dTMP (R01567, EC 2.7.1.21). Catalysed by thymidine kinase: KBK07_11105.
- Thymidine <=> Thymine + 2-Deoxy-D-ribose 1-phosphate. Thymidine + Orthophosphate <=> Thymine + 2-Deoxy-D-ribose 1-phosphate (R01570, EC 2.4.2.4). Catalysed by thymidine phosphorylase: KBK07_10705.
- dTTP => dTMP. dTTP + H2O <=> dTMP + Diphosphate (R11323, EC 3.6.1.9, 3.6.1.-). Catalysed by nucleoside triphosphate diphosphatase: mazG (KBK07_07280); nucleoside triphosphate pyrophosphatase: maf (KBK07_04355), maf (KBK07_15225).
- UTP => UMP. UTP + H2O <=> UMP + Diphosphate (R00662, EC 3.6.1.9, 3.6.1.-). Catalysed by nucleoside triphosphate diphosphatase: mazG; nucleoside triphosphate pyrophosphatase: maf.
- CTP => CMP. CTP + H2O <=> CMP + Diphosphate (R00515, EC 3.6.1.9, 3.6.1.-). Catalysed by nucleoside triphosphate diphosphatase: mazG; nucleoside triphosphate pyrophosphatase: maf.
- CMP => Cytidine. CMP + H2O <=> Cytidine + Orthophosphate (R00511, EC 3.1.3.5). Catalysed by 5'/3'-nucleotidase: surE; 5'-nucleotidase / UDP-sugar diphosphatase: KBK07_04560.
- CMP <=> CDP. ATP + CMP <=> ADP + CDP (R00512, EC 2.7.4.25). Catalysed by CMP/dCMP kinase: KBK07_03295.
- dCMP => Deoxycytidine. dCMP + H2O <=> Deoxycytidine + Orthophosphate (R01664, EC 3.1.3.5, 3.1.3.89). Catalysed by 5'/3'-nucleotidase: surE; 5'-nucleotidase: KBK07_15345; 5'-nucleotidase / UDP-sugar diphosphatase: KBK07_04560.
- dCMP <=> dCDP. ATP + dCMP <=> ADP + dCDP (R01665, EC 2.7.4.25). Catalysed by CMP/dCMP kinase: KBK07_03295.
- 2'-Deoxy-5-hydroxymethylcytidine-5'-diphosphate => 2'-Deoxy-5-hydroxymethylcytidine-5'-triphosphate. 2'-Deoxy-5-hydroxymethylcytidine-5'-diphosphate + ATP <=> 2'-Deoxy-5-hydroxymethylcytidine-5'-triphosphate + ADP (R00139, EC 2.7.4.6). Catalysed by nucleoside-diphosphate kinase: ndk.
- Deoxycytidine => Deoxyuridine. Deoxycytidine + H2O <=> Deoxyuridine + Ammonia (R02485, EC 3.5.4.5). Catalysed by cytidine deaminase: KBK07_10710.
- dCTP => dUTP. dCTP + H2O <=> dUTP + Ammonia (R02325, EC 3.5.4.13). Catalysed by dCTP deaminase: KBK07_08180.
- Cytidine => Uridine. Cytidine + H2O <=> Uridine + Ammonia (R01878, EC 3.5.4.5). Catalysed by cytidine deaminase: KBK07_10710.
- 2',3'-Cyclic UMP => 3'-UMP. 2',3'-Cyclic UMP + H2O <=> 3'-UMP (R03538, EC 3.1.4.16). Catalysed by 2',3'-cyclic-nucleotide 2'-phosphodiesterase / 3'-nucleotidase: KBK07_08585; 2',3'-cyclic-nucleotide 2'-phosphodiesterase: KBK07_03505.
- 3'-UMP => Uridine. 3'-UMP + H2O <=> Uridine + Orthophosphate (R01877, EC 3.1.3.6). Catalysed by 2',3'-cyclic-nucleotide 2'-phosphodiesterase / 3'-nucleotidase: KBK07_08585; 5'/3'-nucleotidase: surE.
- 2',3'-Cyclic CMP => 3'-CMP. 2',3'-Cyclic CMP + H2O <=> 3'-CMP (R03929, EC 3.1.4.16). Catalysed by 2',3'-cyclic-nucleotide 2'-phosphodiesterase / 3'-nucleotidase: KBK07_08585; 2',3'-cyclic-nucleotide 2'-phosphodiesterase: KBK07_03505.
- 3'-CMP => Cytidine. 3'-CMP + H2O <=> Cytidine + Orthophosphate (R02370, EC 3.1.3.6). Catalysed by 2',3'-cyclic-nucleotide 2'-phosphodiesterase / 3'-nucleotidase: KBK07_08585; 5'/3'-nucleotidase: surE.

Compounds on the reference map, across all species
UDP; DNA; RNA; CMP; CTP; L-Glutamine; UTP; Urea; beta-Alanine; UMP; Uracil; CDP; 5-Phospho-alpha-D-ribose 1-diphosphate; Carbamoyl phosphate; Thymine; Thymidine; 3-Oxopropanoate; dCMP; Orotate; Uridine; (S)-Dihydroorotate; dTDP; dTMP; dUMP; Cytosine; Malonate; 5,6-Dihydrouracil; N-Carbamoyl-L-aspartate; dCTP; dTTP; dUTP; Cytidine; Deoxyuridine; 2-Deoxy-D-ribose 1-phosphate; dCDP; Barbiturate; Deoxycytidine; 3',5'-Cyclic CMP; 3-Hydroxypropanoate; Orotidine 5'-phosphate; Pseudouridine 5'-phosphate; (R)-3-Amino-2-methylpropanoate; dUDP; 3'-UMP; Carbamate; Pseudouridine; Methylmalonate; 2',3'-Cyclic CMP; 2',3'-Cyclic UMP; 5-Methylcytosine; 3-Ureidopropionate; 5-Hydroxymethyldeoxycytidylate; 5-Methylbarbiturate; 3'-CMP; P1,P4-Bis(5'-uridyl) tetraphosphate; 2'-Deoxy-5-hydroxymethylcytidine-5'-diphosphate; 2'-Deoxy-5-hydroxymethylcytidine-5'-triphosphate; 3-Oxo-3-ureidopropanoate; (Z)-3-Ureidoacrylate peracid; (Z)-3-Peroxyaminoacrylate; Aminoacrylate; Ureidoacrylate; 3-Oxo-3-ureidoisobutyrate; (R)-5,6-Dihydrothymine; (R)-3-Ureidoisobutyrate; 3',5'-Cyclic UMP

Name of this pathway: Pyrimidine metabolism - Loktanella salsilacus
KEGG pathway lsal00240
Class: Metabolism > Nucleotide metabolism

Modules complete in this genome
- Pyrimidine degradation, uracil => beta-alanine, thymine => 3-aminoisobutanoate (M00046)
- Pyrimidine ribonucleotide biosynthesis, UMP => UDP/UTP,CDP/CTP (M00052)

Related pathways
- Pentose phosphate pathway; Arginine biosynthesis; Alanine, aspartate and glutamate metabolism; Valine, leucine and isoleucine degradation; beta-Alanine metabolism
